Furin
Organism: Rattus norvegicus (translated from human by orthology)
Modification: cleavage

Substrates and sites (the sources may list a subunit or partner of the modifying enzyme):
Bace1: Glu46 [HPRD; PMID 10887202]
Itm2c: Arg244 [HPRD; PMID 15606899]